Organism: Aegithalos caudatus. Proteins placed by automatic annotation (unreviewed entries).

Member: [heparan sulfate]-glucosamine N-sulfotransferase (EC 2.8.2.8). Genes: Ndst1 (AEGCAU_R10670, A0A850XUI0)
  alpha-D-glucosaminyl-[heparan sulfate](n) + 3'-phosphoadenylyl sulfate = N-sulfo-alpha-D-glucosaminyl-[heparan sulfate](n) + adenosine 3',5'-bisphosphate + 2 H(+) [RHEA:21980]
Member: protein xylosyltransferase (EC 2.4.2.26). Genes: Xylt2 (AEGCAU_R10153, A0A850XXS4)
  L-seryl-[protein] + UDP-alpha-D-xylose = 3-O-(beta-D-xylosyl)-L-seryl-[protein] + UDP + H(+) [RHEA:50192]
Other members. Genes: Ndst4 (AEGCAU_R02076, A0A850XT90), Ndst2 (AEGCAU_R09008, A0A850Y964)

Pathway: heparan sulfate biosynthesis (glycan metabolism) in Aegithalos caudatus.
